Pathway: Homologous recombination - Sphingomonas panacisoli
KEGG pathway spai03440
Organism: Sphingomonas panacisoli (Prokaryotes > Bacteria > Alphaproteobacteria > Sphingomonas)
The steps and any description are KEGG's general ones. This genome's genes are matched to them by orthology.
Only part of this genome's gene assignments is listed here.
Class: Genetic Information Processing > Replication and repair

Homologous recombination (HR) is essential for the accurate repair of DNA double-strand breaks (DSBs), potentially lethal lesions. HR takes place in the late S-G2 phase of the cell cycle and involves the generation of a single-stranded region of DNA, followed by strand invasion, formation of a Holliday junction, DNA synthesis using the intact strand as a template, branch migration and resolution. It is investigated that RecA/Rad51 family proteins play a central role. The breast cancer susceptibility protein Brca2 and the RecQ helicase BLM (Bloom syndrome mutated) are tumor suppressors that maintain genome integrity, at least in part, through HR.

Genes
pnp (FPZ24_00870): polyribonucleotide nucleotidyltransferase [K00962; EC 2.7.7.8]
ruvC (FPZ24_13820): crossover junction endodeoxyribonuclease RuvC [K01159; EC 3.1.21.10]
FPZ24_10115: replicative DNA helicase [K02314; EC 5.6.2.3]
polA (FPZ24_01205): DNA polymerase I [K02335; EC 2.7.7.7]
dnaE (FPZ24_08945): DNA polymerase III subunit alpha [K02337; EC 2.7.7.7]
FPZ24_00740: DNA polymerase III subunit beta [K02338; EC 2.7.7.7]
FPZ24_08710: DNA polymerase III subunit chi [K02339; EC 2.7.7.7]
holA (FPZ24_16330): DNA polymerase III subunit delta [K02340; EC 2.7.7.7]
FPZ24_08540: DNA polymerase III subunit delta' [K02341; EC 2.7.7.7]
FPZ24_05045: DNA polymerase III subunit epsilon [K02342; EC 2.7.7.7]
dnaQ (FPZ24_16415): DNA polymerase III subunit epsilon [K02342; EC 2.7.7.7]
FPZ24_09530: DNA polymerase III subunit gamma/tau [K02343; EC 2.7.7.7]
ssb (FPZ24_14330): single-strand DNA-binding protein [K03111]
ruvB (FPZ24_13795): Holliday junction branch migration DNA helicase RuvB [K03551; EC 5.6.2.4]
recA (FPZ24_08385): recombination protein RecA [K03553]
recF (FPZ24_00725): DNA replication and repair protein RecF [K03629]
recN (FPZ24_02245): DNA repair protein RecN (Recombination protein N) [K03631]
recQ (FPZ24_16750): DNA helicase RecQ [K03654; EC 5.6.2.4]
recG (FPZ24_09280): ATP-dependent DNA helicase RecG [K03655; EC 5.6.2.4]
FPZ24_07080: AAA family ATPase [K03657; EC 5.6.2.4]
FPZ24_13415: primosomal protein N' [K04066; EC 5.6.2.4]
recR (FPZ24_08850): recombination protein RecR [K06187]
recJ (FPZ24_11750): single-stranded-DNA-specific exonuclease [K07462; EC 3.1.-.-]
addA (FPZ24_07950): double-strand break repair helicase AddA [K16898; EC 5.6.2.4, 3.1.-.-]
addB (FPZ24_07945): double-strand break repair protein AddB [K16899; EC 5.6.2.4, 3.1.-.-]
